Tricarboxylic acid cycle in Saccharopolyspora hordei

Class: Carbohydrate metabolism. Proteins placed by automatic annotation (unreviewed entries).

Sub-pathway: isocitrate from oxaloacetate
Step 1 of 2: citrate synthase (unknown stereospecificity) (EC 2.3.3.16); citrate (Si)-synthase (EC 2.3.3.1). Genes: HNR68_000155 (A0A853ABN5)
  oxaloacetate + acetyl-CoA + H2O = citrate + CoA + H(+) [RHEA:16845]
Step 2 of 2: aconitate hydratase (EC 4.2.1.3). Genes: HNR68_003566 (A0A853AMC3)
  citrate = D-threo-isocitrate [RHEA:10336]

Sub-pathway: succinyl-CoA from 2-oxoglutarate (dehydrogenase route)
Step 1 of 1: dihydrolipoyllysine-residue succinyltransferase (EC 2.3.1.61); oxoglutarate dehydrogenase (succinyl-transferring) (EC 1.2.4.2). Genes: HNR68_001532 (A0A853AEG4)
  N(6)-[(R)-dihydrolipoyl]-L-lysyl-[protein] + succinyl-CoA = N(6)-[(R)-S(8)-succinyldihydrolipoyl]-L-lysyl-[protein] + CoA [RHEA:15213]
  N(6)-[(R)-lipoyl]-L-lysyl-[protein] + 2-oxoglutarate + H(+) = N(6)-[(R)-S(8)-succinyldihydrolipoyl]-L-lysyl-[protein] + CO2 [RHEA:12188]

Sub-pathway: succinate from succinyl-CoA (ligase route)
Step 1 of 1: succinate--CoA ligase (ADP-forming) (EC 6.2.1.5); succinate--CoA ligase (GDP-forming) (EC 6.2.1.4). Genes: sucC (HNR68_001286, A0A853AFQ6), sucD (HNR68_001287, A0A853AQ83)
  succinate + ATP + CoA = succinyl-CoA + ADP + phosphate [RHEA:17661]
  GTP + succinate + CoA = succinyl-CoA + GDP + phosphate [RHEA:22120]

Sub-pathway: fumarate from succinate (eukaryal route)
Step 1 of 1: succinate dehydrogenase (EC 1.3.5.1). Genes: HNR68_001338 (A0A853AFG4)
  a quinone + succinate = fumarate + a quinol [RHEA:40523]

Sub-pathway: (S)-malate from fumarate
Step 1 of 1: fumarate hydratase (EC 4.2.1.2). Genes: fumC (HNR68_005227, A0A853AVD0)
  (S)-malate = fumarate + H2O [RHEA:12460]

Not placed at a step:
Other members. Genes: HNR68_000170 (A0A853AN10)
